Protein neddylation in Oreotrochilus melanogaster

Class: Protein modification. Proteins placed by automatic annotation (unreviewed entries).

Other members. Genes: Nae1 (OREMEL_R08031, A0A7L3MUD3), Uba3 (OREMEL_R11147, A0A7L3MZS7)
